RrC4766_p4 targets
Raphanus raphanistrum, PlantRegMap

Method: promoter scan with the factor's binding motif, no further support

Genes with the motif in their promoter (710):
RrC10018_p1, RrC10046_p1, RrC10046_p2, RrC1008_p1, RrC100_p8, RrC100_p9, RrC1016_p4, RrC10188_p1, RrC10249_p1, RrC10254_p1, RrC10259_p1, RrC10261_p1, RrC10293_p1, RrC10363_p1, RrC10391_p2, RrC10401_p1, RrC104_p4, RrC1057_p3, RrC10596_p1, RrC10606_p2, RrC10679_p1, RrC106_p7, RrC10707_p2, RrC10720_p1, RrC1077_p2,
RrC10797_p3, RrC10_p9, RrC11066_p1, RrC1106_p2, RrC1106_p3, RrC11070_p1, RrC11110_p1, RrC11142_p1, RrC11259_p2, RrC11280_p1, RrC112_p4, RrC11345_p1, RrC11349_p1, RrC1140_p4, RrC1145_p2, RrC11471_p2, RrC11488_p3, RrC11497_p2, RrC11523_p1, RrC1152_p3, RrC11549_p2, RrC11574_p3, RrC1160_p3, RrC1162_p4, RrC1163_p1,
RrC1167_p5, RrC1169_p3, RrC11723_p1, RrC1172_p4, RrC1172_p5, RrC1172_p6, RrC11759_p1, RrC11777_p1, RrC11812_p2, RrC1184_p1, RrC1191_p3, RrC11934_p1, RrC1199_p1, RrC1200_p3, RrC1200_p4, RrC12030_p1, RrC1205_p4, RrC12068_p1, RrC1212_p5, RrC12140_p1, RrC1223_p5, RrC12260_p1, RrC1230_p1, RrC12366_p1, RrC12375_p1,
RrC12527_p1, RrC1257_p4, RrC12586_p1, RrC12592_p2, RrC12615_p1, RrC12690_p1, RrC12761_p3, RrC12788_p1, RrC1279_p2, RrC127_p9, RrC12946_p1, RrC1299_p3, RrC1300_p1, RrC1304_p3, RrC13062_p1, RrC13082_p1, RrC1309_p4, RrC1310_p3, RrC13126_p1, RrC1313_p1, RrC1313_p2, RrC13175_p1, RrC1319_p4, RrC1332_p2, RrC1336_p6,
RrC13371_p1, RrC1347_p4, RrC134_p10, RrC134_p11, RrC1357_p3, RrC13581_p1, RrC13645_p1, RrC13655_p1, RrC1365_p3, RrC13718_p1, RrC13730_p1, RrC1374_p2, RrC13777_p2, RrC137_p9, RrC13806_p1, RrC1391_p1, RrC1393_p1, RrC1397_p2, RrC13986_p1, RrC1398_p3, RrC1401_p4, RrC1406_p6, RrC140_p4, RrC1416_p4, RrC141_p2,
RrC14226_p1, RrC14226_p2, RrC1422_p2, RrC14239_p1, RrC14343_p2, RrC14358_p1, RrC1436_p4, RrC1437_p7, RrC1443_p1, RrC14444_p1, RrC14485_p1, RrC14489_p2, RrC1455_p2, RrC14562_p2, RrC14570_p1, RrC14588_p1, RrC14633_p2, RrC14701_p1, RrC1490_p2, RrC14980_p1, RrC1503_p5, RrC15257_p1, RrC1530_p2, RrC15320_p2, RrC1532_p1,
RrC1541_p5, RrC15477_p1, RrC1549_p4, RrC1554_p9, RrC15640_p1, RrC1569_p3, RrC15712_p1, RrC157_p8, RrC15_p15, RrC1602_p3, RrC1610_p3, RrC16195_p1, RrC16207_p2, RrC16246_p1, RrC162_p9, RrC16323_p1, RrC16398_p1, RrC16464_p2, RrC16523_p1, RrC16586_p1, RrC16684_p1, RrC16783_p1, RrC167_p9, RrC16864_p2, RrC16884_p1,
RrC1693_p3, RrC1708_p4, RrC17194_p2, RrC17240_p1, RrC17242_p1, RrC17244_p1, RrC172_p5, RrC1768_p3, RrC17810_p1, RrC1783_p1, RrC17852_p1, RrC1787_p3, RrC1787_p4, RrC17_p10, RrC1801_p3, RrC18022_p1, RrC18022_p2, RrC18035_p1, RrC1807_p3, RrC18151_p1, RrC181_p6, RrC18352_p1, RrC1842_p3, RrC1842_p4, RrC18473_p1,
RrC18497_p1, RrC1855_p1, RrC18682_p1, RrC18761_p1, RrC1878_p4, RrC18792_p1, RrC1879_p4, RrC18811_p1, RrC18857_p1, RrC1894_p2, RrC1900_p3, RrC19116_p1, RrC1912_p4, RrC19191_p1, RrC1932_p2, RrC19388_p1, RrC193_p12, RrC1945_p2, RrC1948_p3, RrC1963_p5, RrC19640_p1, RrC19655_p1, RrC1982_p4, RrC19869_p1, RrC1988_p1,
RrC1992_p5, RrC1_p12, RrC20018_p1, RrC2008_p3, RrC20206_p1, RrC2031_p1, RrC2031_p2, RrC20326_p1, RrC20558_p1, RrC20582_p1, RrC20582_p2, RrC205_p3, RrC20825_p1, RrC2086_p1, RrC20977_p1, RrC20984_p1, RrC209_p6, RrC21094_p1, RrC2112_p4, RrC21149_p1, RrC2123_p3, RrC2123_p4, RrC2139_p2, RrC2148_p2, RrC2162_p2,
RrC2188_p2, RrC2189_p2, RrC21907_p1, RrC22121_p1, RrC22123_p1, RrC22411_p1, RrC22421_p1, RrC2244_p2, RrC22450_p2, RrC22553_p1, RrC22583_p1, RrC2258_p2, RrC2259_p5, RrC22654_p1, RrC22705_p1, RrC22785_p1, RrC22797_p1, RrC2283_p2, RrC22932_p1, RrC2303_p5, RrC2304_p2, RrC23203_p1, RrC2334_p3, RrC2359_p2, RrC2361_p1,
RrC23732_p1, RrC2376_p2, RrC2387_p1, RrC2391_p1, RrC23_p4, RrC24004_p1, RrC24129_p1, RrC24202_p1, RrC24314_p1, RrC24319_p1, RrC2437_p3, RrC2446_p1, RrC24489_p1, RrC2458_p4, RrC2466_p1, RrC24687_p1, RrC24830_p1, RrC2484_p3, RrC249_p2, RrC2503_p1, RrC25151_p1, RrC2525_p3, RrC25262_p1, RrC253_p3, RrC25454_p1,
RrC25500_p2, RrC2566_p3, RrC25755_p1, RrC2576_p4, RrC2576_p5, RrC25780_p1, RrC2579_p2, RrC2580_p5, RrC2582_p2, RrC25_p4, RrC25_p5, RrC2601_p3, RrC2607_p2, RrC2609_p2, RrC2625_p5, RrC26324_p1, RrC2633_p1, RrC2642_p2, RrC2671_p1, RrC26798_p1, RrC26883_p1, RrC27014_p1, RrC2729_p6, RrC27557_p1, RrC2756_p2,
RrC2757_p1, RrC2810_p1, RrC2864_p2, RrC2864_p3, RrC28768_p1, RrC2881_p2, RrC288_p3, RrC288_p4, RrC2901_p4, RrC2903_p5, RrC2904_p1, RrC2906_p3, RrC2914_p1, RrC2923_p2, RrC2923_p4, RrC292_p7, RrC293_p6, RrC2959_p1, RrC296_p5, RrC297_p1, RrC2991_p3, RrC300_p10, RrC3016_p1, RrC302_p4, RrC3040_p1,
RrC30486_p1, RrC3073_p2, RrC30751_p1, RrC30971_p1, RrC3190_p1, RrC31_p1, RrC3213_p2, RrC323_p6, RrC3247_p2, RrC324_p6, RrC3267_p1, RrC32716_p1, RrC328_p7, RrC32_p17, RrC3301_p5, RrC33220_p1, RrC3323_p4, RrC3324_p1, RrC3330_p1, RrC3338_p2, RrC3341_p2, RrC334_p7, RrC3356_p2, RrC3357_p1, RrC3359_p2,
RrC335_p2, RrC335_p9, RrC3391_p3, RrC3398_p3, RrC3402_p2, RrC340_p1, RrC3430_p3, RrC3431_p1, RrC3431_p2, RrC34322_p1, RrC34358_p1, RrC345_p6, RrC34632_p1, RrC35023_p1, RrC3513_p2, RrC3513_p3, RrC3534_p2, RrC3561_p4, RrC3598_p4, RrC359_p10, RrC3622_p1, RrC3642_p1, RrC3659_p1, RrC36687_p1, RrC36932_p1,
RrC3717_p4, RrC372_p9, RrC373_p4, RrC37525_p1, RrC3753_p3, RrC3754_p2, RrC37_p1, RrC3834_p2, RrC3858_p2, RrC3861_p4, RrC3873_p1, RrC3874_p2, RrC3877_p4, RrC3891_p1, RrC3898_p2, RrC38_p14, RrC38_p15, RrC3908_p5, RrC3923_p4, RrC39330_p1, RrC3949_p1, RrC3952_p4, RrC3955_p1, RrC3973_p1, RrC3974_p3,
RrC398_p2, RrC4005_p3, RrC40124_p1, RrC4078_p1, RrC4151_p4, RrC4178_p1, RrC417_p7, RrC417_p8, RrC41_p1, RrC4255_p1, RrC4269_p1, RrC4286_p1, RrC4293_p1, RrC4296_p1, RrC4301_p2, RrC4326_p1, RrC4334_p2, RrC4358_p1, RrC4380_p2, RrC441_p6, RrC4441_p3, RrC4511_p2, RrC4530_p2, RrC4532_p1, RrC454_p2,
RrC456_p1, RrC458_p6, RrC4648_p1, RrC4654_p2, RrC4669_p1, RrC4674_p1, RrC4677_p2, RrC469_p1, RrC46_p13, RrC4743_p2, RrC4767_p1, RrC47_p9, RrC48052_p1, RrC483_p5, RrC483_p7, RrC4863_p3, RrC4875_p2, RrC4878_p2, RrC4888_p1, RrC48_p2, RrC48_p3, RrC492_p9, RrC4952_p2, RrC4958_p1, RrC4_p10,
RrC4_p9, RrC5023_p1, RrC502_p6, RrC503_p3, RrC5040_p1, RrC5052_p3, RrC5055_p1, RrC5063_p1, RrC5063_p3, RrC5063_p4, RrC506_p10, RrC5074_p2, RrC5098_p1, RrC5098_p2, RrC5129_p1, RrC513_p5, RrC5198_p1, RrC51_p3, RrC5200_p1, RrC5225_p2, RrC5235_p3, RrC5245_p2, RrC5246_p4, RrC5248_p1, RrC525_p3,
RrC532_p3, RrC5378_p1, RrC5382_p2, RrC5425_p1, RrC544_p6, RrC5471_p1, RrC54_p7, RrC5500_p1, RrC5533_p1, RrC5535_p1, RrC5535_p2, RrC5540_p4, RrC5570_p2, RrC5590_p3, RrC559_p4, RrC5627_p3, RrC5633_p3, RrC5633_p4, RrC5642_p1, RrC564_p2, RrC5652_p1, RrC568_p1, RrC5709_p3, RrC5715_p3, RrC5781_p3,
RrC5789_p1, RrC5795_p2, RrC5807_p1, RrC580_p10, RrC580_p9, RrC582_p2, RrC582_p3, RrC584_p6, RrC5850_p1, RrC585_p3, RrC5868_p1, RrC5913_p2, RrC5937_p2, RrC5964_p1, RrC5964_p2, RrC5996_p2, RrC5996_p3, RrC6029_p2, RrC602_p6, RrC6108_p1, RrC6132_p1, RrC6133_p2, RrC6151_p1, RrC61_p4, RrC6285_p1,
RrC6291_p2, RrC6297_p1, RrC6308_p3, RrC6318_p4, RrC6324_p1, RrC6335_p1, RrC6409_p2, RrC6449_p1, RrC6472_p1, RrC6522_p3, RrC6546_p3, RrC655_p4, RrC6579_p1, RrC6586_p2, RrC6590_p1, RrC660_p1, RrC6737_p2, RrC675_p5, RrC675_p6, RrC675_p7, RrC6791_p1, RrC6797_p1, RrC6798_p1, RrC6798_p2, RrC6805_p1,
RrC6818_p1, RrC6850_p2, RrC6860_p1, RrC690_p4, RrC6947_p3, RrC6_p5, RrC7049_p1, RrC7055_p1, RrC705_p2, RrC706_p5, RrC713_p1, RrC714_p1, RrC7159_p1, RrC7159_p2, RrC7159_p3, RrC7160_p1, RrC7169_p1, RrC7186_p2, RrC7189_p3, RrC7207_p1, RrC722_p1, RrC7248_p3, RrC7266_p1, RrC7350_p2, RrC7367_p1,
RrC7389_p3, RrC740_p5, RrC740_p6, RrC7421_p3, RrC742_p3, RrC7439_p1, RrC7443_p1, RrC7443_p2, RrC7462_p1, RrC7476_p3, RrC7487_p2, RrC750_p5, RrC7510_p1, RrC7511_p2, RrC7590_p3, RrC765_p5, RrC7687_p1, RrC774_p4, RrC777_p4, RrC7809_p1, RrC7813_p1, RrC7821_p2, RrC7861_p1, RrC7861_p2, RrC786_p4,
RrC786_p5, RrC790_p4, RrC7916_p3, RrC7986_p1, RrC798_p6, RrC7998_p1, RrC799_p5, RrC7_p10, RrC7_p11, RrC7_p15, RrC8034_p2, RrC805_p3, RrC8158_p1, RrC81_p6, RrC8258_p2, RrC836_p6, RrC83_p8, RrC841_p7, RrC841_p8, RrC8423_p1, RrC842_p5, RrC8434_p2, RrC8458_p1, RrC847_p5, RrC8522_p2,
RrC8543_p1, RrC8547_p3, RrC855_p2, RrC8670_p1, RrC8741_p2, RrC8775_p1, RrC878_p3, RrC878_p7, RrC879_p1, RrC87_p13, RrC881_p5, RrC8823_p2, RrC886_p1, RrC887_p3, RrC894_p6, RrC896_p3, RrC8975_p2, RrC8976_p3, RrC89_p5, RrC9026_p3, RrC905_p1, RrC908_p5, RrC9194_p2, RrC91_p6, RrC9225_p1,
RrC9236_p1, RrC9310_p1, RrC933_p4, RrC9342_p1, RrC9392_p3, RrC941_p4, RrC9423_p2, RrC9426_p1, RrC9438_p4, RrC9488_p1, RrC9489_p1, RrC9520_p1, RrC954_p4, RrC9576_p1, RrC9596_p1, RrC9636_p2, RrC9660_p1, RrC967_p2, RrC967_p3, RrC9682_p1, RrC9691_p3, RrC9693_p2, RrC9701_p1, RrC9707_p1, RrC9719_p2,
RrC971_p4, RrC975_p1, RrC978_p3, RrC9868_p1, RrC98_p10, RrC98_p9, RrC9908_p2, RrC997_p5, RrC997_p6, RrC99_p7
